One subsystem of EMBL GEMs Syntrophomonas zehnderi OL 4, a genome-scale metabolic model of Syntrophomonas zehnderi OL 4: 5 reactions and 1 gene.
The model file names no subsystems; reactions are grouped by the subsystem or pathway that their identifiers have in BiGG, VMH, KEGG or MetaCyc, so a group may be only a fragment of its pathway.

- H2O + 2-Hydroxyhepta-2-4-dienedioate → 4-Hydroxy-2-ketopimelate in the cytosol. 2hh24dd hydratase, no gene assigned.
- 4-Hydroxy-2-ketopimelate → Pyruvate + Succinic semialdehyde in the cytosol. 4h2kpi Lyase (EC 4.1.2.52), no gene assigned.
- Flavin adenine dinucleotide reduced + O2 + 4-Hydroxyphenylacetate → Flavin adenine dinucleotide oxidized + H2O + 3-4-Dihydroxyphenylacetate in the cytosol. 4 hydroxyphenylacetate 3 monooxygenase FADH2 (EC 1.14.14.9), no gene assigned.
- O2 + 3-4-Dihydroxyphenylacetate → H+ + 2-Hydroxy-5-carboxymethylmuconate-Semialdehyde in the cytosol. 3 4 dihydroxyphenylacetate 2 3 dioxygenase (EC 1.13.11.15), no gene assigned.
- H2O + Nicotinamide adenine dinucleotide + 2-Hydroxy-5-carboxymethylmuconate-Semialdehyde → 2 H+ + Nicotinamide adenine dinucleotide - reduced + 5-Carboxymethyl-2-hydroxymuconate in the cytosol. 4 carboxy 2 hydroxymuconate 6 semialdehyde dehydrogenase (EC 1.2.1.60), encoded by WP_046494870.1.

Subsystem: 4 hydroxyphenylacetate catabolism